# Coenzyme metabolism > tetrapyrrol biosynthesis > protoporphyrin IX formation > coproporphyrinogen III oxidase activities > oxygen-independent coproporphyrinogen III oxidase (HemN)

Organism: Olea europaea
Source: MapMan bin assignment (PLAZA 5.0)

Genes assigned to this bin (1):
- Oeu045480.1

Identifier: 7.12.4.2.2
Parent bin: Coenzyme metabolism > tetrapyrrol biosynthesis > protoporphyrin IX formation > coproporphyrinogen III oxidase activities
